DNA replication - Photorhabdus asymbiotica
KEGG pathway pay03030
Organism: Photorhabdus asymbiotica (Prokaryotes > Bacteria > Enterobacteria > Photorhabdus)
The steps and any description are KEGG's general ones. This genome's genes are matched to them by orthology.
Class: Genetic Information Processing > Replication and repair

## Genes
  holE (PAU_01845): dna polymerase iii, theta subunit [K02345; EC 2.7.7.7]
  dnaQ (PAU_00861): putative DNA polymerase III epsilon chain [K02342; EC 2.7.7.7]
  dnaE (PAU_00659): dna polymerase iii alpha subunit [K02337; EC 2.7.7.7]
  PAU_03388: DNA polymerase III subunit [K02343; EC 2.7.7.7]
  holB (PAU_01710): dna-directed dna polymerase iii delta' chain [K02341; EC 2.7.7.7]
  holA (PAU_03158): dna-directed dna polymerase iii delta chain [K02340; EC 2.7.7.7]
  holD (PAU_00488): DNA polymerase III, Psi subunit [K02344; EC 2.7.7.7]
  holC (PAU_03986): dna polymerase iii, chi subunit [K02339; EC 2.7.7.7]
  dnaN (PAU_00002): DNA polymerase III subunit beta [K02338; EC 2.7.7.7]
  dnaB (PAU_03913): replicative dna helicase [K02314; EC 5.6.2.3]
  dnaG (PAU_03558): DNA primase [K02316; EC 2.7.7.101]
  gene0080 (PAU_03307): putative dna primase [K02316; EC 2.7.7.101]
  gene0083 (PAU_03311): putative dna primase [K02316; EC 2.7.7.101]
  ssb (PAU_03907): single-stranded dna-binding protein [K03111]
  rnhA (PAU_00860): putative DNA replication ribonuclease HI [K03469; EC 3.1.26.4]
  rnhB (PAU_00658): ribonuclease HII [K03470; EC 3.1.26.4]
  polA (PAU_00299): dna polymerase I polA [K02335; EC 2.7.7.7]
  ligA (PAU_01408): DNA ligase [K01972; EC 6.5.1.2]
  yicF (PAU_00221): similar to putative dna ligase-like protein yicf of escherichia coli [K01972; EC 6.5.1.2]
